Pathway: Folate biosynthesis - Capricornis sumatraensis (Sumatran serow)
KEGG pathway csum00790
Organism: Capricornis sumatraensis (Sumatran serow) (Eukaryotes > Animals > Mammals > Artiodactyla)
Projected from a reference pathway through KEGG orthologs, so not all of it need apply to this organism.
Class: Metabolism > Metabolism of cofactors and vitamins

Tetrahydrobiopterin biosynthesis, GTP => BH4 (module M00842, complete in this genome):
1. GTP => Formamidopyrimidine nucleoside triphosphate. GTP + H2O <=> Formamidopyrimidine nucleoside triphosphate (R00428, EC 3.5.4.16). Catalysed by GTP cyclohydrolase IA: GCH1 (138072613).
2. Formamidopyrimidine nucleoside triphosphate => 2,5-Diaminopyrimidine nucleoside triphosphate. Formamidopyrimidine nucleoside triphosphate + H2O <=> 2,5-Diaminopyrimidine nucleoside triphosphate + Formate (R05046, EC 3.5.4.16). Catalysed by GTP cyclohydrolase IA: GCH1.
3. 2,5-Diaminopyrimidine nucleoside triphosphate <=> 2,5-Diamino-6-(5'-triphosphoryl-3',4'-trihydroxy-2'-oxopentyl)-amino-4-oxopyrimidine (R05048, EC 3.5.4.16). Catalysed by GTP cyclohydrolase IA: GCH1.
4. 2,5-Diamino-6-(5'-triphosphoryl-3',4'-trihydroxy-2'-oxopentyl)-amino-4-oxopyrimidine => 7,8-Dihydroneopterin 3'-triphosphate. 7,8-Dihydroneopterin 3'-triphosphate + H2O <=> 2,5-Diamino-6-(5'-triphosphoryl-3',4'-trihydroxy-2'-oxopentyl)-amino-4-oxopyrimidine (R04639, EC 3.5.4.16). Catalysed by GTP cyclohydrolase IA: GCH1.
5. 7,8-Dihydroneopterin 3'-triphosphate => 6-Pyruvoyltetrahydropterin. 7,8-Dihydroneopterin 3'-triphosphate <=> 6-Pyruvoyltetrahydropterin + Triphosphate (R04286, EC 4.2.3.12). Catalysed by 6-pyruvoyltetrahydropterin/6-carboxytetrahydropterin synthase: 138087189, PTS (138092654).
6. 6-Pyruvoyltetrahydropterin => Tetrahydrobiopterin. Tetrahydrobiopterin + 2 NADP+ <=> 6-Pyruvoyltetrahydropterin + 2 NADPH + 2 H+ (R08208, EC 1.1.1.153). Catalysed by sepiapterin reductase: SPR (138084285).

Molybdenum cofactor biosynthesis, GTP => molybdenum cofactor (module M00880, complete in this genome):
1. GTP => (8S)-3',8-Cyclo-7,8-dihydroguanosine 5'-triphosphate. GTP + S-Adenosyl-L-methionine + Reduced acceptor <=> (8S)-3',8-Cyclo-7,8-dihydroguanosine 5'-triphosphate + 5'-Deoxyadenosine + L-Methionine + Acceptor (R09394, EC 4.1.99.22). Catalysed by GTP 3',8-cyclase / cyclic pyranopterin monophosphate synthase: MOCS1 (138069371).
2. (8S)-3',8-Cyclo-7,8-dihydroguanosine 5'-triphosphate => Precursor Z. (8S)-3',8-Cyclo-7,8-dihydroguanosine 5'-triphosphate + H2O <=> Precursor Z + Diphosphate (R11372, EC 4.6.1.17). Catalysed by GTP 3',8-cyclase / cyclic pyranopterin monophosphate synthase: MOCS1.
3. Precursor Z => Molybdopterin. Precursor Z + 2 Thiocarboxy-[sulfur-carrier protein] <=> Molybdopterin + 2 Sulfur-carrier protein (R09395, EC 2.8.1.12). Catalysed by molybdopterin synthase catalytic subunit: 138089347, MOCS2 (138094424).
4. Molybdopterin => Adenylated molybdopterin. ATP + Molybdopterin <=> Diphosphate + Adenylated molybdopterin (R09726, EC 2.7.7.75). Catalysed by gephyrin: GPHN (138073874).
5. Adenylated molybdopterin => Molybdoenzyme molybdenum cofactor. Adenylated molybdopterin + Molybdate <=> Molybdoenzyme molybdenum cofactor + AMP + H2O (R09735, EC 2.10.1.1). Catalysed by gephyrin: GPHN.

Tetrahydrofolate biosynthesis, GTP => THF (module M00126, partly present):
1. GTP => Formamidopyrimidine nucleoside triphosphate. Reaction R00428 (GCH1), as in step 1 of module M00842.
2. Formamidopyrimidine nucleoside triphosphate => 2,5-Diaminopyrimidine nucleoside triphosphate. Reaction R05046 (GCH1), as in step 2 of module M00842.
3. 2,5-Diaminopyrimidine nucleoside triphosphate => 2,5-Diamino-6-(5'-triphosphoryl-3',4'-trihydroxy-2'-oxopentyl)-amino-4-oxopyrimidine. Reaction R05048 (GCH1), as in step 3 of module M00842.
4. 2,5-Diamino-6-(5'-triphosphoryl-3',4'-trihydroxy-2'-oxopentyl)-amino-4-oxopyrimidine => 7,8-Dihydroneopterin 3'-triphosphate. Reaction R04639 (GCH1), as in step 4 of module M00842.
5. 7,8-Dihydroneopterin 3'-triphosphate => Dihydroneopterin phosphate. Reaction R04638. No gene is listed for this step.
6. Dihydroneopterin phosphate => 7,8-Dihydroneopterin. Reaction R04621. No gene is listed for this step.
  Alternative to steps 5-6: 7,8-Dihydroneopterin 3'-triphosphate => 7,8-Dihydroneopterin. 7,8-Dihydroneopterin 3'-triphosphate + 3 H2O <=> 7,8-Dihydroneopterin + 3 Orthophosphate (R04620, EC 3.1.3.1). Catalysed by alkaline phosphatase: 138075463, 138075484, 138075487, 138075505, ALPL (138075508).
7. 7,8-Dihydroneopterin => 6-(Hydroxymethyl)-7,8-dihydropterin. Reaction R03504. No gene is listed for this step.
8. 6-(Hydroxymethyl)-7,8-dihydropterin => 6-Hydroxymethyl-7,8-dihydropterin diphosphate. Reaction R03503. No gene is listed for this step.
9. From the product of step 7: 6-(Hydroxymethyl)-7,8-dihydropterin => Dihydropteroate. Reaction R03066. No gene is listed for this step.
10. From the product of step 8: 6-Hydroxymethyl-7,8-dihydropterin diphosphate => Dihydropteroate. Reaction R03067. No gene is listed for this step.
11. Dihydropteroate => Dihydrofolate. ATP + Dihydropteroate + L-Glutamate <=> ADP + Orthophosphate + Dihydrofolate (R02237, EC 6.3.2.17). Catalysed by folylpolyglutamate synthase: FPGS (138080106).
12. Dihydrofolate <=> Tetrahydrofolate. Tetrahydrofolate + NAD+ <=> Dihydrofolate + NADH + H+ (R00936, EC 1.5.1.3). Catalysed by dihydrofolate reductase: DHFR (138085237). Alternatively: Tetrahydrofolate + NADP+ <=> Dihydrofolate + NADPH + H+ (R00939, EC 1.5.1.3). Catalysed by dihydrofolate reductase: DHFR.

Further reactions:
  7,8-Dihydroneopterin 3'-triphosphate => 6-Carboxy-5,6,7,8-tetrahydropterin. 7,8-Dihydroneopterin 3'-triphosphate + H2O <=> 6-Carboxy-5,6,7,8-tetrahydropterin + Acetaldehyde + Triphosphate (R09959, EC 4.1.2.50). Catalysed by 6-pyruvoyltetrahydropterin/6-carboxytetrahydropterin synthase: 138087189, PTS.
  Dihydrofolate <=> Folate. Dihydrofolate + NAD+ <=> Folate + NADH + H+ (R02235, EC 1.5.1.3). Catalysed by dihydrofolate reductase: DHFR.
  Folate => Tetrahydrofolate. Tetrahydrofolate + 2 NAD+ <=> Folate + 2 NADH + 2 H+ (R00937, EC 1.5.1.3). Catalysed by dihydrofolate reductase: DHFR.
  Tetrahydrofolate <=> THF-L-glutamate. ATP + Tetrahydrofolate + L-Glutamate <=> ADP + Orthophosphate + THF-L-glutamate (R00942, EC 6.3.2.17). Catalysed by folylpolyglutamate synthase: FPGS.
  Folate => Tetrahydrofolate. Tetrahydrofolate + 2 NADP+ <=> Folate + 2 NADPH + 2 H+ (R00940, EC 1.5.1.3). Catalysed by dihydrofolate reductase: DHFR.
  Dihydrofolate <=> Folate. Dihydrofolate + NADP+ <=> Folate + NADPH + H+ (R02236, EC 1.5.1.3). Catalysed by dihydrofolate reductase: DHFR.
  6-Pyruvoyltetrahydropterin => 6-Lactoyl-5,6,7,8-tetrahydropterin. 6-Lactoyl-5,6,7,8-tetrahydropterin + NADP+ <=> 6-Pyruvoyltetrahydropterin + NADPH + H+ (R04285, EC 1.1.1.184). Catalysed by carbonyl reductase 1: 138078874.
  6-Lactoyl-5,6,7,8-tetrahydropterin => Tetrahydrobiopterin. Tetrahydrobiopterin + NADP+ <=> 6-Lactoyl-5,6,7,8-tetrahydropterin + NADPH + H+ (R01813, EC 1.1.1.153). Catalysed by sepiapterin reductase: SPR.
  Tetrahydrobiopterin => 4a-Hydroxytetrahydrobiopterin. L-Phenylalanine + Tetrahydrobiopterin + Oxygen <=> L-Tyrosine + 4a-Hydroxytetrahydrobiopterin (R07211, EC 1.14.16.1). Catalysed by phenylalanine-4-hydroxylase: PAH (138077702).
  4a-Hydroxytetrahydrobiopterin => Dihydrobiopterin. 4a-Hydroxytetrahydrobiopterin <=> Dihydrobiopterin + H2O (R04734, EC 4.2.1.96). Catalysed by 4a-hydroxytetrahydrobiopterin dehydratase: PCBD2 (138086051), PCBD1 (138087667).
  Dihydrobiopterin <=> Tetrahydrobiopterin. Dihydrobiopterin + NADH + H+ <=> Tetrahydrobiopterin + NAD+ (R01793, EC 1.5.1.34). Catalysed by dihydropteridine reductase: QDPR (138082044).
  Tetrahydrobiopterin => 4a-Hydroxytetrahydrobiopterin. L-Tyrosine + Tetrahydrobiopterin + Oxygen <=> 3,4-Dihydroxy-L-phenylalanine + 4a-Hydroxytetrahydrobiopterin (R07212, EC 1.14.16.2). Catalysed by tyrosine 3-monooxygenase: TH (138084229).
  Tetrahydrobiopterin => 4a-Hydroxytetrahydrobiopterin. L-Tryptophan + Tetrahydrobiopterin + Oxygen <=> 5-Hydroxy-L-tryptophan + 4a-Hydroxytetrahydrobiopterin (R07213, EC 1.14.16.4). Catalysed by tryptophan 5-monooxygenase: TPH2 (138078314), TPH1 (138092467).
  Dihydrobiopterin <=> Tetrahydrobiopterin. Dihydrobiopterin + NADPH + H+ <=> Tetrahydrobiopterin + NADP+ (R01794, EC 1.5.1.34). Catalysed by dihydropteridine reductase: QDPR.
  7,8-Dihydrobiopterin => Tetrahydrobiopterin. Tetrahydrobiopterin + NADP+ <=> 7,8-Dihydrobiopterin + NADPH + H+ (R11765, EC 1.5.1.3). Catalysed by dihydrofolate reductase: DHFR.
  Sepiapterin => 7,8-Dihydrobiopterin. 7,8-Dihydrobiopterin + NADP+ <=> Sepiapterin + NADPH + H+ (R02975, EC 1.1.1.153, 1.1.1.184). Catalysed by sepiapterin reductase: SPR; carbonyl reductase 1: 138078874.
  6-Pyruvoyltetrahydropterin => 6-(1'-Hydroxy-2'-oxopropyl)-tetrahydropterin. 6-(1'-Hydroxy-2'-oxopropyl)-tetrahydropterin + NADP+ <=> 6-Pyruvoyltetrahydropterin + NADPH + H+ (R11763, EC 1.1.1.153, 1.1.1.213). Catalysed by sepiapterin reductase: SPR; aldo-keto reductase family 1 member C3: 138091833.
  Molybdoenzyme molybdenum cofactor => Thio-molybdenum cofactor. Molybdoenzyme molybdenum cofactor + L-Cysteine + Reduced acceptor + H+ <=> Thio-molybdenum cofactor + L-Alanine + H2O + Acceptor (R11583, EC 2.8.1.9). Catalysed by molybdenum cofactor sulfurtransferase: MOCOS (138097570).
  THF-polyglutamate <=> THF-polyglutamate. ATP + THF-polyglutamate(n) + L-Glutamate <=> ADP + Orthophosphate + THF-polyglutamate(n+1) (R04241, EC 6.3.2.17). Catalysed by folylpolyglutamate synthase: FPGS.
  THF-polyglutamate => Tetrahydrofolate. THF-polyglutamate + (n-1) H2O <=> Tetrahydrofolate + (n-1) L-Glutamate (R04242, EC 3.4.19.9). Catalysed by gamma-glutamyl hydrolase: GGH (138088429).

Modules complete in this genome:
  Tetrahydrobiopterin biosynthesis, GTP => BH4 (M00842)
  Molybdenum cofactor biosynthesis, GTP => molybdenum cofactor (M00880)
